Organism: Beta vulgaris subsp. vulgaris
Source: MapMan bin assignment (MapMan store resource 534)

Genes assigned to this bin (5):
bv5_115870_aqnn, bv5_119270_mwaz, bv5_120570_wujj, bv2_039350_dzzs, bv4_083530_fysu

MapMan bin: Cytoskeleton organisation > microfilament network > myosin microfilament-based motor protein activities > myosin receptor (MyoB)
Identifier: 20.2.4.3
Parent bin: Cytoskeleton organisation > microfilament network > myosin microfilament-based motor protein activities
